MapMan bin: Phytohormone action > cytokinin > perception and signal transduction > signal transducer (AHP)
Species: Physcomitrium patens
Database: MapMan bin assignment (PLAZA 5.0)
Identifier: 11.4.2.2
Parent bin: Phytohormone action > cytokinin > perception and signal transduction

Genes assigned to this bin (3):
- Pp3c17_11700
- LOC112276046 (histidine-containing phosphotransfer protein 1)
- LOC112279199 (histidine-containing phosphotransfer protein 1)
